Vitamins and Cofactor Biosynthesis in Thermoflexus hugenholtzii JAD2
Subsystem of EMBL GEMs Thermoflexus hugenholtzii JAD2, a genome-scale metabolic model of Thermoflexus hugenholtzii JAD2. It holds 8 reactions and 6 genes.
The model file names no subsystems; reactions are grouped by the subsystem or pathway that their identifiers have in BiGG, VMH, KEGG or MetaCyc, so a group may be only a fragment of its pathway.

reaction | equation | compartment | EC | gene rule | PMID
ACPS: Acyl Carrier Protein Synthase | Coenzyme A + H2O -> 2 H+ + Pantetheine 4'-phosphate + Adenosine 3',5'-bisphosphate | cytosol | 3.6.1.- | WP_088570729.1 | -
CPPPGOAN2: Oxygen Independent coproporphyrinogen-III oxidase | 2 S-Adenosyl-L-methionine + Coproporphyrinogen III + 2 Nicotinamide adenine dinucleotide phosphate - reduced + 2 Ferredoxin (oxidized form 4:2) -> 2 CO2 + 2 5'-Deoxyadenosine + 2 H+ + 2 L-Methionine + 2 Nicotinamide adenine dinucleotide phosphate + Protoporphyrinogen IX + 2 Ferredoxin (reduced form 4:2) | cytosol | - | hemW | -
PPPGO4: Protoporphyrinogen oxidase (anaerobic, FAD) | 3 Flavin adenine dinucleotide oxidized + Protoporphyrinogen IX -> 3 Flavin adenine dinucleotide reduced + Protoporphyrin | cytosol | - | WP_088571582.1 | -
HMPK2: Hydroxymethylpyrimidine kinase (CTP) | 4-Amino-5-hydroxymethyl-2-methylpyrimidine + CTP -> 4-Amino-2-methyl-5-phosphomethylpyrimidine + CDP + H+ | cytosol | - | thiD | -
HMPK3: Hydroxymethylpyrimidine kinase (UTP) | 4-Amino-5-hydroxymethyl-2-methylpyrimidine + UTP -> 4-Amino-2-methyl-5-phosphomethylpyrimidine + H+ + UDP | cytosol | - | thiD | -
HMPK4: Hydroxymethylpyrimidine kinase (GTP) | 4-Amino-5-hydroxymethyl-2-methylpyrimidine + GTP -> 4-Amino-2-methyl-5-phosphomethylpyrimidine + GDP + H+ | cytosol | - | thiD | -
MTHFR: 5,10-methylenetetrahydrofolate reductase (FADH2) | Flavin adenine dinucleotide reduced + H+ + 5,10-Methylenetetrahydrofolate -> 5-Methyltetrahydrofolate + Flavin adenine dinucleotide oxidized | cytosol | 1.7.99.5 | WP_088570915.1 | -
PPNCL: Phosphopantothenate-cysteine ligase | D-4'-Phosphopantothenate + CTP + L-Cysteine -> N-((R)-4-Phosphopantothenoyl)-L-cysteine + CDP + H+ + Phosphate | cytosol | 6.3.2.5 | coaBC | -